# Bacterial chemotaxis - Maritalea myrionectae
KEGG pathway mmyr02030
Organism: Maritalea myrionectae (Prokaryotes > Bacteria > Alphaproteobacteria > Maritalea)
Genes are placed on KEGG's reference pathway by orthology. The organism may not use every step.
Class: Cellular Processes > Cell motility

Chemotaxis is the process by which cells sense chemical gradients in their environment and then move towards more favorable conditions. In chemotaxis, events at the receptors control autophosphorylation of the CheA histidine kinase, and the phosphohistidine is the substrate for the response regulator CheY, which catalyzes the transfer of the phosphoryl group to a conserved aspartate. The resulting CheY-P can interact with the switch mechanism in the motor. This interaction causes a change in behavior, such as in direction or speed of rotation of flagella.

Interactions and regulation (reference wiring, genes placed by orthology):
- MXMO3_03037 [cheA]/MXMO3_00857 [cheA] activates MXMO3_03031 [cheY] group (MXMO3_03031 [cheY], MXMO3_03038 [cheY], MXMO3_02802 [cheY], MXMO3_02819 [cheY], MXMO3_00859 [cheY]) and MXMO3_03032 [cheB]/MXMO3_00860 [cheB] by phosphorylation.
- MXMO3_03032 [cheB]/MXMO3_00860 [cheB] activates and inhibits MXMO3_00121 [mcp] group (MXMO3_00121 [mcp], MXMO3_00160 [mcp], MXMO3_01060 [mcp], MXMO3_02812 [mcp], MXMO3_01153 [mcp], MXMO3_00416 [mcp], MXMO3_03030 [mcp], MXMO3_00472 [mcp], MXMO3_00473 [mcp], MXMO3_00474 [mcp], MXMO3_00475 [mcp], MXMO3_00611 [mcp], MXMO3_03360 [mcp], MXMO3_01745 [mcp]) by demethylation.
- MXMO3_00121 [mcp] group activates the complex of MXMO3_03036 [cheW]/MXMO3_00858 [cheW] + MXMO3_03037 [cheA]/MXMO3_00857 [cheA].
- MXMO3_03031 [cheY] group acts indirectly on the complex of MXMO3_00898 [fliN]/MXMO3_01899 [fliN] + MXMO3_01550 [fliM] + MXMO3_00900 [fliG].
- The complex of MXMO3_00898 [fliN]/MXMO3_01899 [fliN] + MXMO3_01550 [fliM] + MXMO3_00900 [fliG] acts indirectly on the complex of MXMO3_00710 [motA] + MXMO3_00709 [motB]/MXMO3_00783 [motB].
- MXMO3_03034 [cheD] activates MXMO3_00121 [mcp] group.
- MXMO3_03033 [cheR]/MXMO3_00861 [cheR] activates and inhibits MXMO3_00121 [mcp] group by methylation.
- MXMO3_02803 [cheZ] inhibits MXMO3_03031 [cheY] group by dephosphorylation.
- MXMO3_00898 [fliN]/MXMO3_01899 [fliN] inhibits MXMO3_03031 [cheY] group by dephosphorylation.
- D-Ribose activates MXMO3_00959 [rbsB] group (MXMO3_00959 [rbsB], MXMO3_00983 [rbsB], MXMO3_03253 [rbsB], MXMO3_03294 [rbsB]).
- Dipeptide activates MXMO3_03387 [dppA].

Genes:
- MXMO3_00121: methyl-accepting chemotaxis protein [K03406]
- MXMO3_00160: putative chemoreceptor [K03406]
- MXMO3_01060: putative chemoreceptor McpE [K03406]
- MXMO3_02812: putative chemoreceptor McpE [K03406]
- MXMO3_01153: methyl-accepting chemotaxis protein PctB [K03406]
- MXMO3_00416: chemoreceptor McpA [K03406]
- MXMO3_03030: putative chemoreceptor [K03406]
- MXMO3_00472: putative chemoreceptor [K03406]
- MXMO3_00473: putative chemoreceptor McpE [K03406]
- MXMO3_00474: methyl-accepting chemotaxis protein PctC [K03406]
- MXMO3_00475: putative chemoreceptor [K03406]
- MXMO3_00611: biofilm dispersion protein BdlA [K03406]
- MXMO3_03360: methyl-accepting chemotaxis protein [K03406]
- MXMO3_01745: putative chemoreceptor McpE [K03406]
- MXMO3_00959: hypothetical protein [K10439]
- MXMO3_00983: ABC transporter periplasmic-binding protein YphF [K10439]
- MXMO3_03253: D-ribose-binding protein [K10439]
- MXMO3_03294: hypothetical protein [K10439]
- MXMO3_03387: periplasmic dipeptide transport protein [K12368]
- MXMO3_03037: histidine kinase [K03407; EC 2.7.13.3]
- MXMO3_00857: histidine kinase [K03407; EC 2.7.13.3]
- MXMO3_03036: putative chemotaxis protein CheW [K03408]
- MXMO3_00858: chemotaxis protein CheW [K03408]
- MXMO3_03031: chemotaxis response regulator protein-glutamate methylesterase [K03413]
- MXMO3_03038: transcriptional regulatory protein DltR [K03413]
- MXMO3_02802: histidine kinase [K03413]
- MXMO3_02819: histidine kinase [K03413]
- MXMO3_00859: putative transcriptional regulator ycf29 [K03413]
- MXMO3_02803: hypothetical protein [K03414]
- MXMO3_03032: chemotaxis response regulator protein-glutamate methylesterase of group 1 operon [K03412; EC 3.1.1.61, 3.5.1.44]
- MXMO3_00860: protein-glutamate methylesterase [K03412; EC 3.1.1.61, 3.5.1.44]
- MXMO3_03034: protein-glutamine glutaminase [K03411; EC 3.5.1.44]
- MXMO3_03033: protein-glutamate O-methyltransferase [K00575; EC 2.1.1.80]
- MXMO3_00861: protein-glutamate O-methyltransferase [K00575; EC 2.1.1.80]
- MXMO3_00900: flagellar motor switch protein FliG [K02410]
- MXMO3_01550: flagellar motor switch protein FliM [K02416]
- MXMO3_00898: flagellar motor switch protein [K02417]
- MXMO3_01899: flagellar motor switch protein FliN [K02417]
- MXMO3_00710: chemotaxis protein PomA [K02556]
- MXMO3_00709: hypothetical protein [K02557]
- MXMO3_00783: uncharacterized protein [K02557]
